Ligases: forming carbon-carbon bonds (EC 6.4) in the metabolic network seed_Seed300852_3 of Thermus thermophilus (strain ATCC 27634 / DSM 579 / HB8)

- Pyruvate:carbon-dioxide ligase (ADP-forming) (rxn00250): hydrogencarbonate + ATP + pyruvate <=> ADP + H(+) + oxaloacetate + phosphate [cytoplasm]. EC 6.4.1.1
- Acetyl-CoA:carbon-dioxide ligase (ADP-forming) (rxn06673): acetyl-CoA + Carboxybiotin-carboxyl-carrier protein <=> malonyl-CoA + Holo-[carboxylase] [cytoplasm]. Genes: (peg.1039 and peg.1040) or peg.1346. EC 6.4.1.2
- 3-Methylcrotonoyl-CoA:carbon-dioxide ligase (ADP-forming) (rxn02889): hydrogencarbonate + 3-methylbut-2-enoyl-CoA + ATP <=> ADP + 3-methyl-(2E)-glutaconyl-CoA + H(+) + phosphate [cytoplasm]. Genes: peg.1869. EC 6.4.1.4
